Thiamine metabolism - Spirosoma foliorum
KEGG pathway sfol00730
Organism: Spirosoma foliorum (Prokaryotes > Bacteria > Bacteroidota > Spirosoma)
Genes are placed on KEGG's reference pathway by orthology. The organism may not use every step.
Class: Metabolism > Metabolism of cofactors and vitamins

Thiamine salvage pathway, HMP/HET => TMP (module M00899, complete in this genome):
(1) 5-(2-Hydroxyethyl)-4-methylthiazole => 4-Methyl-5-(2-phosphooxyethyl)thiazole. ATP + 5-(2-Hydroxyethyl)-4-methylthiazole <=> ADP + 4-Methyl-5-(2-phosphooxyethyl)thiazole (R04448, EC 2.7.1.50). Catalysed by hydroxyethylthiazole kinase: thiM (H3H32_23090).
(2) New starting compound: 4-Amino-5-hydroxymethyl-2-methylpyrimidine => 4-Amino-2-methyl-5-(phosphooxymethyl)pyrimidine. ATP + 4-Amino-5-hydroxymethyl-2-methylpyrimidine <=> ADP + 4-Amino-2-methyl-5-(phosphooxymethyl)pyrimidine (R03471, EC 2.7.1.49). Catalysed by hydroxymethylpyrimidine/phosphomethylpyrimidine kinase: thiD (H3H32_23100).
(3) 4-Amino-2-methyl-5-(phosphooxymethyl)pyrimidine => 4-Amino-5-hydroxymethyl-2-methylpyrimidine diphosphate. ATP + 4-Amino-2-methyl-5-(phosphooxymethyl)pyrimidine <=> ADP + 4-Amino-5-hydroxymethyl-2-methylpyrimidine diphosphate (R04509, EC 2.7.4.7). Catalysed by hydroxymethylpyrimidine/phosphomethylpyrimidine kinase: thiD.
(4) 4-Amino-5-hydroxymethyl-2-methylpyrimidine diphosphate + 4-Methyl-5-(2-phosphooxyethyl)thiazole => Thiamin monophosphate. 4-Amino-5-hydroxymethyl-2-methylpyrimidine diphosphate + 4-Methyl-5-(2-phosphooxyethyl)thiazole <=> Diphosphate + Thiamin monophosphate (R03223, EC 2.5.1.3). Catalysed by thiamine-phosphate pyrophosphorylase: thiE (H3H32_23095).

Thiamine biosynthesis, archaea, AIR (+ NAD+) => TMP/TPP (module M00896, partly present):
(1) Glycine + NAD+ => ADP-5-ethyl-4-methylthiazole-2-carboxylate. Reaction R12026. No gene is listed for this step.
(2) ADP-5-ethyl-4-methylthiazole-2-carboxylate => 2-(2-Carboxy-4-methylthiazol-5-yl)ethyl phosphate. Reaction R10711. No gene is listed for this step.
(3) New starting compound: Aminoimidazole ribotide => 4-Amino-2-methyl-5-(phosphooxymethyl)pyrimidine. Reaction R03472. No gene is listed for this step.
(4) 4-Amino-2-methyl-5-(phosphooxymethyl)pyrimidine => 4-Amino-5-hydroxymethyl-2-methylpyrimidine diphosphate. Reaction R04509 (thiD), as in step 3 of module M00899.
(5) 4-Amino-5-hydroxymethyl-2-methylpyrimidine diphosphate + 2-(2-Carboxy-4-methylthiazol-5-yl)ethyl phosphate => Thiamin monophosphate. 4-Amino-5-hydroxymethyl-2-methylpyrimidine diphosphate + 2-(2-Carboxy-4-methylthiazol-5-yl)ethyl phosphate <=> Thiamin monophosphate + Diphosphate + CO2 (R10712, EC 2.5.1.3). Catalysed by thiamine-phosphate pyrophosphorylase: thiE.
(6) Thiamin monophosphate => Thiamin diphosphate. ATP + Thiamin monophosphate <=> ADP + Thiamin diphosphate (R00617, EC 2.7.4.16). Catalysed by thiamine-monophosphate kinase: thiL (H3H32_31585).

Further reactions:
  Thiamin monophosphate => Thiamine. Thiamin monophosphate + H2O <=> Thiamine + Orthophosphate (R02135, EC 3.1.3.1, 3.1.3.100). Catalysed by alkaline phosphatase: H3H32_06295; ribosome biogenesis GTPase / thiamine phosphate phosphatase: rsgA (H3H32_32970).
  Thiamine => Thiamin diphosphate. ATP + Thiamine <=> AMP + Thiamin diphosphate (R00619, EC 2.7.6.2). Catalysed by thiamine pyrophosphokinase: H3H32_15125.
  Thiamin diphosphate => Thiamin monophosphate. Thiamin diphosphate + H2O <=> Thiamin monophosphate + Orthophosphate (R00615, EC 3.6.1.-). Catalysed by ribosome biogenesis GTPase / thiamine phosphate phosphatase: rsgA.
  Thiamin diphosphate => Thiamin triphosphate. Thiamin diphosphate + ADP <=> Thiamin triphosphate + AMP (R11319, EC 2.7.4.3). Catalysed by adenylate kinase: H3H32_29280.
  Thiamine => 4-Amino-5-hydroxymethyl-2-methylpyrimidine + 5-(2-Hydroxyethyl)-4-methylthiazole. Thiamine + H2O <=> 4-Amino-5-hydroxymethyl-2-methylpyrimidine + 5-(2-Hydroxyethyl)-4-methylthiazole + H+ (R02133, EC 3.5.99.2). Catalysed by thiaminase (transcriptional activator TenA): tenA (H3H32_23105).
  4-Amino-5-aminomethyl-2-methylpyrimidine => 4-Amino-5-hydroxymethyl-2-methylpyrimidine. 4-Amino-5-aminomethyl-2-methylpyrimidine + H2O <=> 4-Amino-5-hydroxymethyl-2-methylpyrimidine + Ammonia (R09993, EC 3.5.99.2). Catalysed by thiaminase (transcriptional activator TenA): tenA.
  D-Glyceraldehyde 3-phosphate + Pyruvate => 1-Deoxy-D-xylulose 5-phosphate. Pyruvate + D-Glyceraldehyde 3-phosphate <=> 1-Deoxy-D-xylulose 5-phosphate + CO2 (R05636, EC 2.2.1.7). Catalysed by 1-deoxy-D-xylulose-5-phosphate synthase: H3H32_30445.
  [Enzyme]-cysteine + L-Cysteine => [Enzyme]-S-sulfanylcysteine. [Enzyme]-cysteine + L-Cysteine <=> [Enzyme]-S-sulfanylcysteine + L-Alanine (R07460, EC 2.8.1.7). Catalysed by cysteine desulfurase: H3H32_14930.

Compounds on the reference map, across all species:
NAD+; Pyridoxal phosphate; Pyruvate; Glycine; Thiamin diphosphate; L-Tyrosine; L-Cysteine; D-Glyceraldehyde 3-phosphate; Thiamine; Thiamin monophosphate; 4-Amino-5-hydroxymethyl-2-methylpyrimidine; Thiamine acetic acid; Thiamin triphosphate; Aminoimidazole ribotide; 5-(2-Hydroxyethyl)-4-methylthiazole; 4-Methyl-5-(2-phosphooxyethyl)thiazole; 4-Amino-2-methyl-5-(phosphooxymethyl)pyrimidine; 4-Amino-5-hydroxymethyl-2-methylpyrimidine diphosphate; Thiamine aldehyde; 1-Deoxy-D-xylulose 5-phosphate; Iminoglycine; Sulfur-carrier protein; [Enzyme]-cysteine; [Enzyme]-S-sulfanylcysteine; Adenylyl-[sulfur-carrier protein]; Thiocarboxy-[sulfur-carrier protein]; N-Formyl-4-amino-5-aminomethyl-2-methylpyrimidine; 2-[(2R,5Z)-2-Carboxy-4-methylthiazol-5(2H)-ylidene]ethyl phosphate; 2-(2-Carboxy-4-methylthiazol-5-yl)ethyl phosphate; 4-Amino-5-aminomethyl-2-methylpyrimidine; ADP-5-ethyl-4-methylthiazole-2-carboxylate

Modules complete in this genome:
  Thiamine salvage pathway, HMP/HET => TMP (M00899)

Related pathways:
  Glycolysis / Gluconeogenesis; Purine metabolism; Glycine, serine and threonine metabolism; Cysteine and methionine metabolism; Phenylalanine, tyrosine and tryptophan biosynthesis; Vitamin B6 metabolism
